Organism: Roseiconus nitratireducens. Proteins placed by automatic annotation (unreviewed entries).

Sub-pathway: dimethylallyl diphosphate from (2E)-4-hydroxy-3-methylbutenyl diphosphate
Step 1 of 1: 4-hydroxy-3-methylbut-2-enyl diphosphate reductase (EC 1.17.7.4). Genes: ispH (FYK55_07590, A0A5M6DH18)
  isopentenyl diphosphate + 2 oxidized [2Fe-2S]-[ferredoxin] + H2O = (2E)-4-hydroxy-3-methylbut-2-enyl diphosphate + 2 reduced [2Fe-2S]-[ferredoxin] + 2 H(+) [RHEA:24488]
  dimethylallyl diphosphate + 2 oxidized [2Fe-2S]-[ferredoxin] + H2O = (2E)-4-hydroxy-3-methylbut-2-enyl diphosphate + 2 reduced [2Fe-2S]-[ferredoxin] + 2 H(+) [RHEA:24825]
Step 1 of 1: 4-hydroxy-3-methylbut-2-enyl diphosphate reductase (EC 1.17.7.4). Genes: ispH (FYK55_09265, A0A5M6DAC8)
  dimethylallyl diphosphate + 2 oxidized [2Fe-2S]-[ferredoxin] + H2O = (2E)-4-hydroxy-3-methylbut-2-enyl diphosphate + 2 reduced [2Fe-2S]-[ferredoxin] + 2 H(+) [RHEA:24825]
  isopentenyl diphosphate + 2 oxidized [2Fe-2S]-[ferredoxin] + H2O = (2E)-4-hydroxy-3-methylbut-2-enyl diphosphate + 2 reduced [2Fe-2S]-[ferredoxin] + 2 H(+) [RHEA:24488]

Pathway: dimethylallyl diphosphate biosynthesis (isoprenoid biosynthesis) in Roseiconus nitratireducens.
